MapMan bin: RNA processing > RNA modification > tRNA methylation > TRM7-TRM732/TRM734 tRNA cytidine/guanosine-methyltransferase complex
Species: Cardamine hirsuta
Database: MapMan bin assignment (PLAZA 5.0)
Identifier: 16.5.7.2
Parent bin: RNA processing > RNA modification > tRNA methylation
Child terms with annotated genes: RNA processing > RNA modification > tRNA methylation > TRM7-TRM732/TRM734 tRNA cytidine/guanosine-methyltransferase complex > component TRM7 (1); RNA processing > RNA modification > tRNA methylation > TRM7-TRM732/TRM734 tRNA cytidine/guanosine-methyltransferase complex > component TRM732 (2); RNA processing > RNA modification > tRNA methylation > TRM7-TRM732/TRM734 tRNA cytidine/guanosine-methyltransferase complex > component TRM734 (1)

RNA processing > RNA modification > tRNA methylation > TRM7-TRM732/TRM734 tRNA cytidine/guanosine-methyltransferase complex > component TRM7 (1):
CARHR211570

RNA processing > RNA modification > tRNA methylation > TRM7-TRM732/TRM734 tRNA cytidine/guanosine-methyltransferase complex > component TRM732 (2):
- CARHR159400
- CARHR165190

RNA processing > RNA modification > tRNA methylation > TRM7-TRM732/TRM734 tRNA cytidine/guanosine-methyltransferase complex > component TRM734 (1):
CARHR249820
